Organism: Arabidopsis thaliana
Source: PlantRegMap
Method: promoter scan with the factor's binding motif, no further support

Genes with the motif in their promoter (447):
5PTase12, ABCA6, ABCB3, ABCE3, ACS8, AGL83, AT1G01453, AT1G01630, AT1G02540, AT1G02550, AT1G03990, AT1G05270, AT1G05510, AT1G05615, AT1G05700, AT1G07460, AT1G08790, AT1G09820, AT1G11510, AT1G11572, AT1G12850, AT1G12855, AT1G16225, AT1G16290, AT1G16770,
AT1G17160, AT1G17310, AT1G17430, AT1G19040, AT1G19390, AT1G20100, AT1G20110, AT1G20120, AT1G20750, AT1G20760, AT1G21528, AT1G21529, AT1G21990, AT1G22290, AT1G22660, AT1G23250, AT1G23510, AT1G23520, AT1G23830, AT1G24220, AT1G26390, AT1G26410, AT1G27260, AT1G27270, AT1G28610,
AT1G28630, AT1G28870, AT1G29870, AT1G30350, AT1G31080, AT1G32030, AT1G32250, AT1G32470, AT1G32920, AT1G34070, AT1G34795, AT1G34825, AT1G34830, AT1G34910, AT1G35242, AT1G35330, AT1G38630, AT1G43630, AT1G49800, AT1G49900, AT1G50270, AT1G50870, AT1G50890, AT1G50970, AT1G51840,
AT1G51900, AT1G57565, AT1G57690, AT1G58310, AT1G58643, AT1G58936, AT1G59312, AT1G59710, AT1G61095, AT1G61880, AT1G62170, AT1G64020, AT1G65120, AT1G65150, AT1G65160, AT1G65170, AT1G66660, AT1G66820, AT1G66930, AT1G67855, AT1G69460, AT1G69470, AT1G69990, AT1G71280, AT1G71290,
AT1G71370, AT1G73066, AT1G74010, AT1G75290, AT1G75420, AT1G75870, AT1G77550, AT1G77560, AT1G78520, AT2G03750, AT2G05330, AT2G05360, AT2G07000, AT2G10340, AT2G13440, AT2G14500, AT2G15130, AT2G15300, AT2G18196, AT2G18330, AT2G18340, AT2G19700, AT2G20760, AT2G22520, AT2G22650,
AT2G22660, AT2G24370, AT2G27410, AT2G29220, AT2G29250, AT2G29300, AT2G29360, AT2G29820, AT2G32070, AT2G32380, AT2G32820, AT2G33090, AT2G33200, AT2G33300, AT2G33620, AT2G34030, AT2G35430, AT2G36540, AT2G37150, AT2G37160, AT2G37800, AT2G38150, AT2G39855, AT2G41780, AT2G42670,
AT2G43880, AT2G43960, AT3G01572, AT3G02590, AT3G03510, AT3G04200, AT3G05327, AT3G05350, AT3G09510, AT3G10986, AT3G12850, AT3G13500, AT3G14520, AT3G15040, AT3G18120, AT3G19070, AT3G19508, AT3G21570, AT3G21781, AT3G21790, AT3G23255, AT3G24780, AT3G24850, AT3G25200, AT3G25550,
AT3G26130, AT3G28190, AT3G28510, AT3G28570, AT3G29720, AT3G30805, AT3G43580, AT3G44780, AT3G45330, AT3G45760, AT3G46450, AT3G46890, AT3G46901, AT3G46930, AT3G47670, AT3G49055, AT3G50290, AT3G50835, AT3G52260, AT3G52350, AT3G53040, AT3G53490, AT3G55670, AT3G57020, AT3G57640,
AT3G57680, AT3G58210, AT3G58820, AT3G58877, AT3G59170, AT3G59840, AT3G60420, AT3G60560, AT3G61035, AT3G62470, AT3G63003, AT3G63360, AT4G00040, AT4G04690, AT4G05240, AT4G05260, AT4G05265, AT4G05270, AT4G05310, AT4G08360, AT4G08730, AT4G08740, AT4G09120, AT4G10010, AT4G11340,
AT4G13445, AT4G16095, AT4G17270, AT4G17700, AT4G17713, AT4G17990, AT4G18540, AT4G19820, AT4G20720, AT4G20860, AT4G21240, AT4G22310, AT4G24030, AT4G26310, AT4G26350, AT4G28160, AT4G30310, AT4G30650, AT4G30872, AT4G31398, AT4G31690, AT4G32785, AT4G33170, AT4G33900, AT4G34215,
AT4G34360, AT4G36268, AT4G36790, AT4G37170, AT4G37409, AT4G38552, AT4G38560, AT4G40000, AT5G01881, AT5G06890, AT5G06970, AT5G09770, AT5G11830, AT5G13340, AT5G13350, AT5G14110, AT5G17950, AT5G18090, AT5G20310, AT5G24050, AT5G24313, AT5G24510, AT5G25210, AT5G25430, AT5G26760,
AT5G27220, AT5G27310, AT5G28190, AT5G32597, AT5G35631, AT5G35640, AT5G35950, AT5G37140, AT5G38240, AT5G38250, AT5G38386, AT5G38930, AT5G38940, AT5G39460, AT5G39940, AT5G41780, AT5G42010, AT5G42410, AT5G43390, AT5G44960, AT5G46640, AT5G48510, AT5G48710, AT5G49640, AT5G51260,
AT5G51360, AT5G51630, AT5G52780, AT5G53100, AT5G53490, AT5G53592, AT5G53640, AT5G53650, AT5G53960, AT5G55150, AT5G55270, AT5G59960, AT5G60310, AT5G61510, AT5G62860, AT5G62900, AT5G62970, AT5G63690, AT5G64110, AT5G65305, AT5G66050, AT5G67640, ATE1, BGAL9, BGLU5,
BLH5, CA2, CERK1, CID7, CLE40, CLPS5, CNGC16, CPK14, CPK16, CRK13, CRK27, CRK36, CSLB02, CXE18, CYP704A1, CYP86C3, CYP89A2, CYP96A11, CYP96A14P, DBR1, DCL4, DJ1A, DOF4.7, DPB, DRT112,
EC1.2, ENDO5, ENODL20, EPR1, ERH3, FBD1, FUT10, FY, GAD5, GDC1, GEX3, GLP4, GLYI8, GPX2, GRF8, GSTF12, GSTU24, HA8, HEMA2, HEMA3, hemf2, HO4, HOL2, HSL1, HT1,
IAA29, ILL5, IQD5, LHT7, MAMI, MBF1A, MIOX2, MIR822, MPK1, NAC071, NAT7, NDP1, NF-YB8, NFU5, NRPD1B, NRT1.7, NTL, NTMC2T5.1, OTP86, PAHX, PERK4, PHB5, PLL5, PMT1, PMZ,
PP2-B11, PRA1.A3, PUM21, PYR6, RABG3B, RALF23, RECA3, REM22, RGP3, RGTA2, RIC5, RLK, RLP36, RLP48, ROPGEF9, RPS6, RR20, RTFL10, RTFL9, RUB1, SCAMP5, SCPL7, SCRL1, SIP4, SMAP2,
SUC7, SUC9, TAF11b, TBL24, TET13, TIM17-1, Toc90, TOM20-4, TPX2, U2.2, U6-29, UBC29, UGT73C6, UPL6, URH2, VAG2, VDD, WRNEXO, XTH11, XTH17, YUC8, ZCF37

Regulon: NAC101 targets
Transcription factor gene: AT5G62380
Family: NAC
Product: NAC-domain protein 101
